Organism: Fonsecaea multimorphosa CBS 102226. Proteins placed by automatic annotation (unreviewed entries).

Sub-pathway: (S)-3-hydroxy-3-methylglutaryl-CoA from 3-isovaleryl-CoA
Step 2 of 3: methylcrotonoyl-CoA carboxylase (EC 6.4.1.4). Genes: Z520_07369 (A0A0D2H474), Z520_07197 (A0A0D2KKC6), Z520_06451 (A0A0D2KLU8)
  3-methylbut-2-enoyl-CoA + hydrogencarbonate + ATP = 3-methyl-(2E)-glutaconyl-CoA + ADP + phosphate + H(+) [RHEA:13589]

Not placed at a step:
Member: propionyl-CoA carboxylase (EC 6.4.1.3). Genes: Z520_03191 (A0A0D2KXT0)
  butanoyl-CoA + hydrogencarbonate + ATP = (2S)-ethylmalonyl-CoA + ADP + phosphate + H(+) [RHEA:59520]
  propanoyl-CoA + hydrogencarbonate + ATP = (S)-methylmalonyl-CoA + ADP + phosphate + H(+) [RHEA:23720]

Pathway: L-leucine degradation (amino-acid degradation) in Fonsecaea multimorphosa CBS 102226.
